EMBL GEMs Lentibacillus persicus DSM 22530: Arginine and proline metabolism
Organism: Lentibacillus persicus DSM 22530
23 reactions and 23 genes.
The model file names no subsystems; reactions are grouped by the subsystem or pathway that their identifiers have in BiGG, VMH, KEGG or MetaCyc, so a group may be only a fragment of its pathway.

1. Acetylornithine deacetylase, EC 3.5.1.16
   N2-Acetyl-L-ornithine + H2O → Acetate + Ornithine  (cytosol)
   Genes: WP_090084179.1 or WP_090086718.1

2. Ornithine carbamoyltransferase, EC 2.1.3.3
   Carbamoyl phosphate + Ornithine ⇌ L-Citrulline + H+ + Phosphate  (cytosol)
   Genes: WP_090084782.1

3. Argininosuccinate synthase, EC 6.3.4.5
   L-Aspartate + ATP + L-Citrulline → AMP + N(omega)-(L-Arginino)succinate + H+ + Diphosphate  (cytosol)
   Genes: WP_090084780.1

4. Argininosuccinate lyase, EC 4.3.2.1
   N(omega)-(L-Arginino)succinate ⇌ L-Arginine + Fumarate  (cytosol)
   Genes: WP_090084778.1

5. Ornithine cyclodeaminase, EC 4.3.1.12
   Ornithine → Ammonium + L-Proline  (cytosol)
   Genes: WP_090084385.1 or WP_090087099.1

6. Proline dehydrogenase, EC 1.5.99.8
   Flavin adenine dinucleotide oxidized + L-Proline → 1-Pyrroline-5-carboxylate + Flavin adenine dinucleotide reduced + H+  (cytosol)
   Genes: WP_090087377.1

7. 1-pyrroline-5-carboxylate dehydrogenase, EC 1.5.1.12
   1-Pyrroline-5-carboxylate + 2 H2O + Nicotinamide adenine dinucleotide → L-Glutamate + H+ + Nicotinamide adenine dinucleotide - reduced  (cytosol)
   Genes: WP_090086355.1

8. N-acetylglutamate synthase, EC 2.3.1.1
   Acetyl-CoA + L-Glutamate → N-Acetyl-L-glutamate + Coenzyme A + H+  (cytosol)
   Genes: WP_090080426.1

9. Acetylglutamate kinase, EC 2.7.2.8
   N-Acetyl-L-glutamate + ATP → N-Acetyl-L-glutamyl 5-phosphate + ADP  (cytosol)
   Genes: WP_090080428.1

10. N-acetyl-g-glutamyl-phosphate reductase, EC 1.2.1.38
   N-Acetyl-L-glutamate 5-semialdehyde + Nicotinamide adenine dinucleotide phosphate + Phosphate ⇌ N-Acetyl-L-glutamyl 5-phosphate + H+ + Nicotinamide adenine dinucleotide phosphate - reduced  (cytosol)
   Genes: WP_090080423.1

11. Acetylornithine transaminase, EC 2.6.1.11
   N2-Acetyl-L-ornithine + 2-Oxoglutarate ⇌ N-Acetyl-L-glutamate 5-semialdehyde + L-Glutamate  (cytosol)
   Genes: WP_090080431.1

12. N-acetylornithine deacetylase
   N-Acetyl-L-glutamate 5-semialdehyde + H2O → Acetate + L-Glutamate 5-semialdehyde  (cytosol)
   Genes: WP_090084179.1 or WP_090086718.1

13. L-glutamate 5-semialdehyde dehydratase (spontaneous)
   L-Glutamate 5-semialdehyde → 1-Pyrroline-5-carboxylate + H+ + H2O  (cytosol)
   Genes: none (spontaneous)

14. Pyrroline-5-carboxylate reductase, EC 1.5.1.2
   1-Pyrroline-5-carboxylate + 2 H+ + Nicotinamide adenine dinucleotide phosphate - reduced → Nicotinamide adenine dinucleotide phosphate + L-Proline  (cytosol)
   Genes: WP_090082953.1

15. Glutamate 5-kinase, EC 2.7.2.11
   ATP + L-Glutamate → ADP + L-Glutamate 5-phosphate  (cytosol)
   Genes: WP_090080157.1

16. Glutamate-5-semialdehyde dehydrogenase, EC 1.2.1.41
   L-Glutamate 5-phosphate + H+ + Nicotinamide adenine dinucleotide phosphate - reduced → L-Glutamate 5-semialdehyde + Nicotinamide adenine dinucleotide phosphate + Phosphate  (cytosol)
   Genes: WP_090080160.1

17. Ornithine transaminase, EC 2.6.1.13
   2-Oxoglutarate + Ornithine → L-Glutamate + L-Glutamate 5-semialdehyde  (cytosol)
   Genes: WP_090079829.1

18. Aminopeptidase (pro-gly)
   H2O + L-Prolinylglycine → Glycine + L-Proline  (cytosol)
   Genes: WP_090080785.1

19. Putrescine Transaminase, EC 2.6.1.82
   2-Oxoglutarate + Putrescine → 4-Aminobutanal + L-Glutamate  (cytosol)

20. Aminobutyraldehyde dehydrogenase, EC 1.2.1.3
   4-Aminobutanal + H2O + Nicotinamide adenine dinucleotide → 4-Aminobutanoate + 2 H+ + Nicotinamide adenine dinucleotide - reduced  (cytosol)
   Genes: WP_090080305.1 or WP_090080773.1

21. 4-aminobutyrate transaminase, EC 2.6.1.19
   4-Aminobutanoate + 2-Oxoglutarate → L-Glutamate + Succinic semialdehyde  (cytosol)
   Genes: WP_090086406.1

22. Succinate-semialdehyde dehydrogenase (NAD), EC 1.2.1.24
   H2O + Nicotinamide adenine dinucleotide + Succinic semialdehyde → 2 H+ + Nicotinamide adenine dinucleotide - reduced + Succinate  (cytosol)
   Genes: WP_090080405.1 or WP_090086408.1

23. Succinate-semialdehyde dehydrogenase (NADP), EC 1.2.1.79
   H2O + Nicotinamide adenine dinucleotide phosphate + Succinic semialdehyde → 2 H+ + Nicotinamide adenine dinucleotide phosphate - reduced + Succinate  (cytosol)
   Genes: WP_090086408.1

Genes: WP_090086406.1, WP_090080305.1, WP_090080773.1, WP_090080428.1, WP_090080426.1, WP_090084179.1, WP_090086718.1, WP_090080431.1, WP_090080423.1, WP_090080785.1, WP_090084778.1, WP_090084780.1, WP_090080160.1, WP_090080157.1, WP_090084782.1, WP_090084385.1, WP_090087099.1, WP_090079829.1, WP_090086355.1, WP_090082953.1, WP_090087377.1, WP_090080405.1, WP_090086408.1